L-serine biosynthesis in Halothiobacillus neapolitanus c2

Class: Amino-acid biosynthesis. Proteins placed by automatic annotation (unreviewed entries).

Sub-pathway: L-serine from 3-phospho-D-glycerate
Step 2 of 3: phosphoserine transaminase (EC 2.6.1.52). Genes: serC (Hneap_1338, D0L0E9), serC (Hneap_1946, D0L245)
  O-phospho-L-serine + 2-oxoglutarate = 3-phosphooxypyruvate + L-glutamate [RHEA:14329]
  4-(phosphooxy)-L-threonine + 2-oxoglutarate = (R)-3-hydroxy-2-oxo-4-phosphooxybutanoate + L-glutamate [RHEA:16573]
